Pathway: Valine, leucine and isoleucine biosynthesis - Paenilisteria newyorkensis
KEGG pathway lnw00290
Organism: Paenilisteria newyorkensis (Prokaryotes > Bacteria > Bacilli > Paenilisteria)
Projected from a reference pathway through KEGG orthologs, so not all of it need apply to this organism.
Class: Metabolism > Amino acid metabolism

Valine/isoleucine biosynthesis, pyruvate => valine / 2-oxobutanoate => isoleucine (module M00019, complete in this genome):
1. Pyruvate => (S)-2-Acetolactate. (S)-2-Acetolactate + CO2 <=> 2 Pyruvate (R00226, EC 2.2.1.6). Catalysed by acetolactate synthase I/II/III large subunit: ilvB (OTR81_14915); acetolactate synthase I/III small subunit: ilvN (OTR81_14920).
2. (S)-2-Acetolactate <=> 3-Hydroxy-3-methyl-2-oxobutanoic acid (R05071, EC 1.1.1.86). Catalysed by ketol-acid reductoisomerase: ilvC (OTR81_14925).
3. 3-Hydroxy-3-methyl-2-oxobutanoic acid <=> (R)-2,3-Dihydroxy-3-methylbutanoate. (R)-2,3-Dihydroxy-3-methylbutanoate + NADP+ <=> 3-Hydroxy-3-methyl-2-oxobutanoic acid + NADPH + H+ (R04440, EC 1.1.1.86). Catalysed by ketol-acid reductoisomerase: ilvC.
Alternative to steps 2-3: (S)-2-Acetolactate => (R)-2,3-Dihydroxy-3-methylbutanoate. (R)-2,3-Dihydroxy-3-methylbutanoate + NADP+ <=> (S)-2-Acetolactate + NADPH + H+ (R04439, EC 1.1.1.86). Catalysed by ketol-acid reductoisomerase: ilvC.
4. (R)-2,3-Dihydroxy-3-methylbutanoate => 3-Methyl-2-oxobutanoic acid. (R)-2,3-Dihydroxy-3-methylbutanoate <=> 3-Methyl-2-oxobutanoic acid + H2O (R04441, EC 4.2.1.9). Catalysed by dihydroxy-acid dehydratase: ilvD (OTR81_14910).
5. 3-Methyl-2-oxobutanoic acid => L-Valine. L-Valine + 2-Oxoglutarate <=> 3-Methyl-2-oxobutanoic acid + L-Glutamate (R01214, EC 2.6.1.42). Catalysed by branched-chain amino acid aminotransferase: OTR81_15885.
6. New starting compound: 2-Oxobutanoate => (S)-2-Aceto-2-hydroxybutanoate. Pyruvate + 2-Oxobutanoate <=> (S)-2-Aceto-2-hydroxybutanoate + CO2 (R08648, EC 2.2.1.6). Catalysed by acetolactate synthase I/II/III large subunit: ilvB; acetolactate synthase I/III small subunit: ilvN.
7. (S)-2-Aceto-2-hydroxybutanoate <=> (R)-3-Hydroxy-3-methyl-2-oxopentanoate (R05069, EC 1.1.1.86). Catalysed by ketol-acid reductoisomerase: ilvC.
8. (R)-3-Hydroxy-3-methyl-2-oxopentanoate <=> (R)-2,3-Dihydroxy-3-methylpentanoate. (R)-2,3-Dihydroxy-3-methylpentanoate + NADP+ <=> (R)-3-Hydroxy-3-methyl-2-oxopentanoate + NADPH + H+ (R05068, EC 1.1.1.86). Catalysed by ketol-acid reductoisomerase: ilvC.
9. (R)-2,3-Dihydroxy-3-methylpentanoate => (S)-3-Methyl-2-oxopentanoic acid. (R)-2,3-Dihydroxy-3-methylpentanoate <=> (S)-3-Methyl-2-oxopentanoic acid + H2O (R05070, EC 4.2.1.9). Catalysed by dihydroxy-acid dehydratase: ilvD.
10. (S)-3-Methyl-2-oxopentanoic acid => L-Isoleucine. L-Isoleucine + 2-Oxoglutarate <=> (S)-3-Methyl-2-oxopentanoic acid + L-Glutamate (R02199, EC 2.6.1.42). Catalysed by branched-chain amino acid aminotransferase: OTR81_15885.

Leucine biosynthesis, 2-oxoisovalerate => 2-oxoisocaproate (module M00432, complete in this genome):
1. 3-Methyl-2-oxobutanoic acid + Acetyl-CoA => alpha-Isopropylmalate. alpha-Isopropylmalate + CoA <=> Acetyl-CoA + 3-Methyl-2-oxobutanoic acid + H2O (R01213, EC 2.3.3.13). Catalysed by 2-isopropylmalate synthase: OTR81_14930.
2. alpha-Isopropylmalate <=> (2R,3S)-3-Isopropylmalate. alpha-Isopropylmalate <=> 2-Isopropylmaleate + H2O (R03968, EC 4.2.1.33). Catalysed by 3-isopropylmalate/(R)-2-methylmalate dehydratase large subunit: leuC (OTR81_14940); 3-isopropylmalate/(R)-2-methylmalate dehydratase small subunit: leuD (OTR81_14945). Then: (2R,3S)-3-Isopropylmalate <=> 2-Isopropylmaleate + H2O (R04001, EC 4.2.1.33). Catalysed by 3-isopropylmalate/(R)-2-methylmalate dehydratase large subunit: leuC; 3-isopropylmalate/(R)-2-methylmalate dehydratase small subunit: leuD.
3. (2R,3S)-3-Isopropylmalate => 4-Methyl-2-oxopentanoate. (2R,3S)-3-Isopropylmalate + NAD+ <=> (2S)-2-Isopropyl-3-oxosuccinate + NADH + H+ (R04426, EC 1.1.1.85). Catalysed by 3-isopropylmalate dehydrogenase: leuB (OTR81_14935). Then: 4-Methyl-2-oxopentanoate + CO2 <=> (2S)-2-Isopropyl-3-oxosuccinate (R01652). Non-enzymatic.

Isoleucine biosynthesis, pyruvate => 2-oxobutanoate (module M00535, partly present):
1. Pyruvate => (R)-2-Methylmalate. Reaction R07399. No gene is listed for this step.
2. (R)-2-Methylmalate => 2-Methylmaleate. (R)-2-Methylmalate <=> 2-Methylmaleate + H2O (R03896, EC 4.2.1.35). Catalysed by 3-isopropylmalate/(R)-2-methylmalate dehydratase large subunit: leuC; 3-isopropylmalate/(R)-2-methylmalate dehydratase small subunit: leuD.
3. 2-Methylmaleate => D-erythro-3-Methylmalate. 2-Methylmaleate + H2O <=> D-erythro-3-Methylmalate (R03898, EC 4.2.1.35). Catalysed by 3-isopropylmalate/(R)-2-methylmalate dehydratase large subunit: leuC; 3-isopropylmalate/(R)-2-methylmalate dehydratase small subunit: leuD.
4. D-erythro-3-Methylmalate => 2-Oxobutanoate. 2-Oxobutanoate + CO2 + NADH + H+ <=> D-erythro-3-Methylmalate + NAD+ (R00994, EC 1.1.1.85). Catalysed by 3-isopropylmalate dehydrogenase: leuB.

Further reactions:
L-Threonine => 2-Oxobutanoate. L-Threonine <=> 2-Oxobutanoate + Ammonia (R00996, EC 4.3.1.19). Catalysed by threonine dehydratase: tdcB (OTR81_01470), ilvA (OTR81_14950).
3-Methyl-2-oxobutanoic acid => L-Valine. L-Valine + H2O + NAD+ <=> 3-Methyl-2-oxobutanoic acid + Ammonia + NADH + H+ (R01434, EC 1.4.1.9). Catalysed by leucine dehydrogenase: OTR81_09170.
(S)-3-Methyl-2-oxopentanoic acid => L-Isoleucine. L-Isoleucine + NAD+ + H2O <=> (S)-3-Methyl-2-oxopentanoic acid + Ammonia + NADH + H+ (R02196, EC 1.4.1.9). Catalysed by leucine dehydrogenase: OTR81_09170.
L-Leucine <=> 4-Methyl-2-oxopentanoate. L-Leucine + H2O + NAD+ <=> 4-Methyl-2-oxopentanoate + Ammonia + NADH + H+ (R01088, EC 1.4.1.9). Catalysed by leucine dehydrogenase: OTR81_09170.
L-Leucine <=> 4-Methyl-2-oxopentanoate. L-Leucine + 2-Oxoglutarate <=> 4-Methyl-2-oxopentanoate + L-Glutamate (R01090, EC 2.6.1.42). Catalysed by branched-chain amino acid aminotransferase: OTR81_15885.

Modules complete in this genome:
Valine/isoleucine biosynthesis, pyruvate => valine / 2-oxobutanoate => isoleucine (M00019)
Isoleucine biosynthesis, threonine => 2-oxobutanoate => isoleucine (M00570)
Leucine biosynthesis, 2-oxoisovalerate => 2-oxoisocaproate (M00432)
